Histidine biosynthesis in Avibacterium paragallinarum FARPER-174

Genome GCF_003864155.1 (Gammaproteobacteria); 10 of 11 orthologous groups present.

- PrsA, Phosphoribosylpyrophosphate synthetase (COG0462; EC 2.7.6.1): EIA51_RS08355 (WP_017806996.1, 315 aa)
  D-ribose 5-phosphate + ATP = 5-phospho-alpha-D-ribose 1-diphosphate + AMP + H(+)
- HisG, ATP phosphoribosyltransferase (COG0040; EC 2.4.2.17): EIA51_RS09225 (WP_035685433.1, 299 aa)
  1-(5-phospho-beta-D-ribosyl)-ATP + diphosphate = 5-phospho-alpha-D-ribose 1-diphosphate + ATP
- HisI2, Phosphoribosyl-ATP pyrophosphohydrolase (COG0140; EC 3.6.1.31): EIA51_RS09280 (WP_035685452.1, 203 aa)
  1-(5-phospho-beta-D-ribosyl)-ATP + H2O = 1-(5-phospho-beta-D-ribosyl)-5'-AMP + diphosphate + H(+)
- HisI1, Phosphoribosyl-AMP cyclohydrolase (COG0139; EC 3.5.4.19): EIA51_RS09280 (WP_035685452.1, 203 aa)
  1-(5-phospho-beta-D-ribosyl)-5'-AMP + H2O = 1-(5-phospho-beta-D-ribosyl)-5-[(5-phospho-beta-D-ribosylamino)methylideneamino]imidazole-4-carboxamide
- HisA, Phosphoribosylformimino-5-aminoimidazole carboxamide ribonucleotide (ProFAR) isomerase (COG0106; EC 5.3.1.16): EIA51_RS09265 (WP_124994880.1, 249 aa)
  1-(5-phospho-beta-D-ribosyl)-5-[(5-phospho-beta-D-ribosylamino)methylideneamino]imidazole-4-carboxamide = 5-[(5-phospho-1-deoxy-D-ribulos-1-ylimino)methylamino]-1-(5-phospho-beta-D-ribosyl)imidazole-4-carboxamide
- HisF, Imidazole glycerol-phosphate, synthase subunit (COG0107; EC 4.3.2.10): EIA51_RS09270 (WP_035685450.1, 259 aa)
  5-[(5-phospho-1-deoxy-D-ribulos-1-ylimino)methylamino]-1-(5-phospho-beta-D-ribosyl)imidazole-4-carboxamide + L-glutamine = D-erythro-1-(imidazol-4-yl)glycerol 3-phosphate + 5-amino-1-(5-phospho-beta-D-ribosyl)imidazole-4-carboxamide + L-glutamate + H(+)
- HisH, Imidazole glycerol-phosphate synthase, glutamine amidotransferase subunit (COG0118; EC 4.3.2.10): EIA51_RS09255 (WP_035685444.1, 197 aa)
  5-[(5-phospho-1-deoxy-D-ribulos-1-ylimino)methylamino]-1-(5-phospho-beta-D-ribosyl)imidazole-4-carboxamide + L-glutamine = D-erythro-1-(imidazol-4-yl)glycerol 3-phosphate + 5-amino-1-(5-phospho-beta-D-ribosyl)imidazole-4-carboxamide + L-glutamate + H(+)
- HisB2, Imidazole glycerol-phosphate dehydratase (COG0131; EC 4.2.1.19): EIA51_RS09245 (WP_035685441.1, 364 aa)
  D-erythro-1-(imidazol-4-yl)glycerol 3-phosphate = 3-(imidazol-4-yl)-2-oxopropyl phosphate + H2O
- HisB1/GmhB, Histidinol phosphatase, HAD superfamily (COG0241; EC 3.1.3.15): EIA51_RS00240 (WP_035688748.1, 184 aa), EIA51_RS09245 (WP_035685441.1, 364 aa)
  L-histidinol phosphate + H2O = L-histidinol + phosphate
- HisD, Histidinol dehydrogenase (COG0141; EC 1.1.1.23): EIA51_RS09230 (WP_046097490.1, 432 aa)
  L-histidinol + 2 NAD(+) + H2O = L-histidine + 2 NADH + 3 H(+)
Not found in this genome: HIS2 (COG1387)
